Organism: Acinetobacter populi. Proteins placed by automatic annotation (unreviewed entries).

Sub-pathway: KDO(2)-lipid A from CMP-3-deoxy-D-manno-octulosonate and lipid IV(A)
Step 3 of 4: Kdo2-lipid IVA acyltransferase (EC 2.3.1.241). Genes: lpxL (CAP51_03920, A0A1Z9Z2S8)
  an alpha-Kdo-(2->4)-alpha-Kdo-(2->6)-lipid IVA + a fatty acyl-[ACP] = an alpha-Kdo-(2->4)-alpha-Kdo-(2->6)-(acyl)-lipid IVA + holo-[ACP] [RHEA:69396]

Not placed at a step:
Other members. Genes: acpP (CAP51_14585, A0A1Z9YUQ7)

Pathway: KDO(2)-lipid A biosynthesis (glycolipid biosynthesis) in Acinetobacter populi.
